primary autosomal recessive microcephaly 31
Mus musculus, Rat Genome Database disease ontology annotations

A primary autosomal recessive microcephaly that is characterized by progressive small head circumference and poor overall postnatal growth and that has material basis in homozygous mutation in the CDK4 gene on chromosome 12q14.

Identifier: DOID:0051074
Synonyms: MCPH31
Parent terms: is a autosomal recessive primary microcephaly
Evidence codes: ISO sequence orthology

Genes annotated directly (1):
- Cdk4 (cyclin dependent kinase 4): ISO from OMIM; ISO from ClinVar PMID:17576681
